One subsystem of AGORA2 Actinomyces polynesiensis DSM 27066, a genome-scale metabolic model of Actinomyces polynesiensis DSM 27066, version 2.01: 9 reactions and 1 gene.

reaction | equation | compartment | EC | gene rule | PMID
Cobinamide adenyltransferase | ATP + Cobinamide + H+ ⇌ Adenosyl cobinamide + triphosphate(5-) | cytosol | 2.5.1.17 | - | -
Adenosyl cobinamide kinase | Adenosyl cobinamide + ATP → Adenosyl cobinamide phosphate + ADP + H+ | cytosol | 2.7.1.156 | - | -
Adenosyl cobinamide phosphate guanyltransferase | Adenosyl cobinamide phosphate + GTP + H+ → Adenosine-GDP-cobinamide + Diphosphate | cytosol | 2.7.1.156 | - | -
Adenosylcobalamin 5-phosphate synthase | Adenosine-GDP-cobinamide + N1-(alpha-D-ribosyl)-5,6-dimethylbenzimidazole → Adenosylcobalamin + GMP + H+ | cytosol | 3.1.3.73 | - | -
protoporphyrinogen oxidase (anaerobic) | 3 Fumarate + Protoporphyrinogen IX → Protoporphyrin + 3 Succinate | cytosol | 1.3.3.4 | TA90_RS12130 | -
alpha-ribazole 5-phosphate phosphatase | N1-(5-Phospho-alpha-D-ribosyl)-5,6-dimethylbenzimidazole + H2O → phosphate + N1-(alpha-D-ribosyl)-5,6-dimethylbenzimidazole | cytosol | 3.1.3.- | - | -
uroporphyrinogen methyltransferase | 2 S-Adenosyl-L-methionine + Uroporphyrinogen III → 2 S-Adenosyl-L-homocysteine + dihydrosirohydrochlorin + H+ | cytosol | 2.1.1.107 | - | -
sirohydrochlorin dehydrogenase (NAD) | dihydrosirohydrochlorin + NAD+ → H+ + NADH + sirohydrochlorin | cytosol | 1.3.1.76, 2.1.1.107 | - | -
sirohydrochlorin ferrochelatase | Fe2+ + sirohydrochlorin → 3 H+ + Siroheme | cytosol | 2.1.1.107, 1.3.1.76, 4.99.1.4 | - | -

Subsystem: Vitamin B12 metabolism